Tetrahydrofolate interconversion in Streptomyces phaeolivaceus

Class: One-carbon metabolism. Proteins placed by automatic annotation (unreviewed entries).

Member: glycine hydroxymethyltransferase (EC 2.1.2.1). Genes: glyA (F9278_00925, A0A5P8JVU6), glyA (F9278_31325, A0A5P8K9I6), glyA (F9278_33850, A0A5P8KCJ4), glyA (F9278_34710, A0A5P8KCY2)
  (6R)-5,10-methylene-5,6,7,8-tetrahydrofolate + glycine + H2O = (6S)-5,6,7,8-tetrahydrofolate + L-serine [RHEA:15481]
Member: methylenetetrahydrofolate reductase (NADH) (EC 1.5.1.54); methylenetetrahydrofolate reductase [NAD(P)H] (EC 1.5.1.20). Genes: metF (F9278_10830, A0A5P8K042)
  (6S)-5-methyl-5,6,7,8-tetrahydrofolate + NAD(+) = (6R)-5,10-methylene-5,6,7,8-tetrahydrofolate + NADH + H(+) [RHEA:19821]
Member: methylenetetrahydrofolate dehydrogenase (NADP(+)) (EC 1.5.1.5); methenyltetrahydrofolate cyclohydrolase (EC 3.5.4.9). Genes: folD (F9278_31285, A0A5P8KAR2)
  (6R)-5,10-methylene-5,6,7,8-tetrahydrofolate + NADP(+) = (6R)-5,10-methenyltetrahydrofolate + NADPH [RHEA:22812]
  (6R)-5,10-methenyltetrahydrofolate + H2O = (6R)-10-formyltetrahydrofolate + H(+) [RHEA:23700]
Member: methenyltetrahydrofolate cyclohydrolase (EC 3.5.4.9); methylenetetrahydrofolate dehydrogenase (NADP(+)) (EC 1.5.1.5). Genes: folD (F9278_43460, A0A5P8KFV9)
  (6R)-5,10-methenyltetrahydrofolate + H2O = (6R)-10-formyltetrahydrofolate + H(+) [RHEA:23700]
  (6R)-5,10-methylene-5,6,7,8-tetrahydrofolate + NADP(+) = (6R)-5,10-methenyltetrahydrofolate + NADPH [RHEA:22812]
